Organism: Parapedobacter koreensis. Proteins placed by automatic annotation (unreviewed entries).

Member: D-alanine--D-alanine ligase (EC 6.3.2.4). Genes: ddl (SAMN05421740_10338, A0A1H7L4Y9)
  2 D-alanine + ATP = D-alanyl-D-alanine + ADP + phosphate + H(+) [RHEA:11224]
Member: UDP-N-acetylmuramate dehydrogenase (EC 1.3.1.98). Genes: murB (SAMN05421740_11317, A0A1H7U2A1)
  UDP-N-acetyl-alpha-D-muramate + NADP(+) = UDP-N-acetyl-3-O-(1-carboxyvinyl)-alpha-D-glucosamine + NADPH + H(+) [RHEA:12248]
Member: glutamate racemase (EC 5.1.1.3). Genes: murI (SAMN05421740_102291, A0A1H7IMJ3)
  L-glutamate = D-glutamate [RHEA:12813]
Member: UDP-N-acetylmuramoyl-L-alanine--D-glutamate ligase (EC 6.3.2.9). Genes: murD (SAMN05421740_104295, A0A1H7PCV3)
  UDP-N-acetyl-alpha-D-muramoyl-L-alanine + D-glutamate + ATP = UDP-N-acetyl-alpha-D-muramoyl-L-alanyl-D-glutamate + ADP + phosphate + H(+) [RHEA:16429]
Member: UDP-N-acetylglucosamine 1-carboxyvinyltransferase (EC 2.5.1.7). Genes: murA (SAMN05421740_102567, A0A1H7JJT9)
  phosphoenolpyruvate + UDP-N-acetyl-alpha-D-glucosamine = UDP-N-acetyl-3-O-(1-carboxyvinyl)-alpha-D-glucosamine + phosphate [RHEA:18681]
Member: UDP-N-acetylmuramate--L-alanine ligase (EC 6.3.2.8). Genes: murC (SAMN05421740_104298, A0A1H7PDL2)
  UDP-N-acetyl-alpha-D-muramate + L-alanine + ATP = UDP-N-acetyl-alpha-D-muramoyl-L-alanine + ADP + phosphate + H(+) [RHEA:23372]
Member: UDP-N-acetylmuramoyl-L-alanyl-D-glutamate--2,6-diaminopimelate ligase (EC 6.3.2.13). Genes: murE (SAMN05421740_104293, A0A1H7PBA3)
  UDP-N-acetyl-alpha-D-muramoyl-L-alanyl-D-glutamate + meso-2,6-diaminopimelate + ATP = UDP-N-acetyl-alpha-D-muramoyl-L-alanyl-gamma-D-glutamyl-meso-2,6-diaminopimelate + ADP + phosphate + H(+) [RHEA:23676]
Member: peptidoglycan glycosyltransferase (EC 2.4.99.28). Genes: mtgA (SAMN05421740_108130, A0A1H7SAB5)
  [GlcNAc-(1->4)-Mur2Ac(oyl-L-Ala-gamma-D-Glu-L-Lys-D-Ala-D-Ala)](n)-di-trans,octa-cis-undecaprenyl diphosphate + beta-D-GlcNAc-(1->4)-Mur2Ac(oyl-L-Ala-gamma-D-Glu-L-Lys-D-Ala-D-Ala)-di-trans,octa-cis-undecaprenyl diphosphate = [GlcNAc-(1->4)-Mur2Ac(oyl-L-Ala-gamma-D-Glu-L-Lys-D-Ala-D-Ala)](n+1)-di-trans,octa-cis-undecaprenyl diphosphate + di-trans,octa-cis-undecaprenyl diphosphate + H(+) [RHEA:23708]
Member: UDP-N-acetylmuramoyl-tripeptide--D-alanyl-D-alanine ligase (EC 6.3.2.10). Genes: murF (SAMN05421740_106254, A0A1H7R423)
  D-alanyl-D-alanine + UDP-N-acetyl-alpha-D-muramoyl-L-alanyl-gamma-D-glutamyl-meso-2,6-diaminopimelate + ATP = UDP-N-acetyl-alpha-D-muramoyl-L-alanyl-gamma-D-glutamyl-meso-2,6-diaminopimeloyl-D-alanyl-D-alanine + ADP + phosphate + H(+) [RHEA:28374]
Member: phospho-N-acetylmuramoyl-pentapeptide-transferase (EC 2.7.8.13). Genes: mraY (SAMN05421740_104294, A0A1H7PBQ2)
  UDP-N-acetyl-alpha-D-muramoyl-L-alanyl-gamma-D-glutamyl-meso-2,6-diaminopimeloyl-D-alanyl-D-alanine + di-trans,octa-cis-undecaprenyl phosphate = di-trans,octa-cis-undecaprenyl diphospho-N-acetyl-alpha-D-muramoyl-L-alanyl-D-glutamyl-meso-2,6-diaminopimeloyl-D-alanyl-D-alanine + UMP [RHEA:28386]
Member: undecaprenyldiphospho-muramoylpentapeptide beta-N-acetylglucosaminyltransferase (EC 2.4.1.227). Genes: murG (SAMN05421740_104297, A0A1H7PCZ3)
  di-trans,octa-cis-undecaprenyl diphospho-N-acetyl-alpha-D-muramoyl-L-alanyl-D-glutamyl-meso-2,6-diaminopimeloyl-D-alanyl-D-alanine + UDP-N-acetyl-alpha-D-glucosamine = di-trans,octa-cis-undecaprenyl diphospho-[N-acetyl-alpha-D-glucosaminyl-(1->4)]-N-acetyl-alpha-D-muramoyl-L-alanyl-D-glutamyl-meso-2,6-diaminopimeloyl-D-alanyl-D-alanine + UDP + H(+) [RHEA:31227]
Other members. Genes: SAMN05421740_10669 (A0A1H7QRA8)

Pathway: peptidoglycan biosynthesis (cell wall biogenesis) in Parapedobacter koreensis.
